Organism: Turnix velox. Proteins placed by automatic annotation (unreviewed entries).

Sub-pathway: 5-phospho-alpha-D-ribose 1-diphosphate from D-ribose 5-phosphate (route I)
Step 1 of 1: ribose-phosphate diphosphokinase (EC 2.7.6.1). Genes: Prps2_1 (TURVEL_R09928, A0A7L3LEV0)
  D-ribose 5-phosphate + ATP = 5-phospho-alpha-D-ribose 1-diphosphate + AMP + H(+) [RHEA:15609]

Pathway: 5-phospho-alpha-D-ribose 1-diphosphate biosynthesis (metabolic intermediate biosynthesis) in Turnix velox.
